Glycolysis in Penicillium solitum

Class: Carbohydrate degradation. Proteins placed by automatic annotation (unreviewed entries).

Sub-pathway: D-glyceraldehyde 3-phosphate and glycerone phosphate from D-glucose
Step 1 of 4: hexokinase (EC 2.7.1.1). Genes: PENSOL_c009G10867 (A0A1V6R9U7), PENSOL_c007G03706 (A0A1V6RCM8)
  a D-hexose + ATP = a D-hexose 6-phosphate + ADP + H(+) [RHEA:22740]
  D-fructose + ATP = D-fructose 6-phosphate + ADP + H(+) [RHEA:16125]
Step 2 of 4: glucose-6-phosphate isomerase (EC 5.3.1.9). Genes: pgi (PENSOL_c022G00129, A0A1V6R181)
  alpha-D-glucose 6-phosphate = beta-D-fructose 6-phosphate [RHEA:11816]
Step 3 of 4: 6-phosphofructokinase (EC 2.7.1.11). Genes: PENSOL_c001G02317 (A0A1V6RPR4)
  beta-D-fructose 6-phosphate + ATP = beta-D-fructose 1,6-bisphosphate + ADP + H(+) [RHEA:16109]
Step 4 of 4: fructose-bisphosphate aldolase (EC 4.1.2.13). Genes: PENSOL_c029G03483 (A0A1V6QXI6), PENSOL_c028G00462 (A0A1V6QY77), PENSOL_c001G02387 (A0A1V6RP45)
  beta-D-fructose 1,6-bisphosphate = D-glyceraldehyde 3-phosphate + dihydroxyacetone phosphate [RHEA:14729]

Sub-pathway: D-glyceraldehyde 3-phosphate from glycerone phosphate
Step 1 of 1: triose-phosphate isomerase (EC 5.3.1.1). Genes: PENSOL_c013G00728 (A0A1V6R6X7), PENSOL_c001G04801 (A0A1V6RQ13)
  D-glyceraldehyde 3-phosphate = dihydroxyacetone phosphate [RHEA:18585]

Sub-pathway: pyruvate from D-glyceraldehyde 3-phosphate
Step 1 of 5: glyceraldehyde-3-phosphate dehydrogenase (phosphorylating) (EC 1.2.1.12); glyceraldehyde-3-phosphate dehydrogenase (NAD(P)(+)) (phosphorylating) (EC 1.2.1.59). Genes: PENSOL_c032G10396 (A0A1V6QWR4)
  D-glyceraldehyde 3-phosphate + phosphate + NAD(+) = (2R)-3-phospho-glyceroyl phosphate + NADH + H(+) [RHEA:10300]
Step 3 of 5: phosphoglycerate mutase (2,3-diphosphoglycerate-dependent) (EC 5.4.2.11); phosphoglycerate mutase (2,3-diphosphoglycerate-independent) (EC 5.4.2.12). Genes: PENSOL_c001G01575 (A0A1V6RNH0)
  (2R)-2-phosphoglycerate = (2R)-3-phosphoglycerate [RHEA:15901]
Step 4 of 5: phosphopyruvate hydratase (EC 4.2.1.11). Genes: PENSOL_c062G05853 (A0A1V6QLJ4), PENSOL_c012G09324 (A0A1V6R7V9)
  (2R)-2-phosphoglycerate = phosphoenolpyruvate + H2O [RHEA:10164]
Step 5 of 5: pyruvate kinase (EC 2.7.1.40). Genes: PENSOL_c078G10151 (A0A1V6QDX3)
  pyruvate + ATP = phosphoenolpyruvate + ADP + H(+) [RHEA:18157]

Not placed at a step:
Other members. Genes: PENSOL_c025G04533 (A0A1V6QZN9), PENSOL_c010G04792 (A0A1V6R8Z2), PENSOL_c001G06276 (A0A1V6RNJ8), PENSOL_c001G01796 (A0A1V6RNW7)
